Organism: Mangrovibacter plantisponsor. Proteins placed by automatic annotation (unreviewed entries).

Sub-pathway: UDP-alpha-D-glucuronate from UDP-alpha-D-glucose
Step 1 of 1: UDP-glucose 6-dehydrogenase (EC 1.1.1.22). Genes: DES37_10366 (A0A317Q5V6)
  UDP-alpha-D-glucose + 2 NAD(+) + H2O = UDP-alpha-D-glucuronate + 2 NADH + 3 H(+) [RHEA:23596]

Pathway: UDP-alpha-D-glucuronate biosynthesis (nucleotide-sugar biosynthesis) in Mangrovibacter plantisponsor.
